# Propanoate metabolism - Myotis yumanensis (Yuma myotis)
KEGG pathway myum00640
Organism: Myotis yumanensis (Yuma myotis) (Eukaryotes > Animals > Mammals > Chiroptera)
Projected from a reference pathway through KEGG orthologs, so not all of it need apply to this organism.
Class: Metabolism > Carbohydrate metabolism

Propanoyl-CoA metabolism, propanoyl-CoA => succinyl-CoA (module M00741, complete in this genome)
(1) Propanoyl-CoA => (S)-Methylmalonyl-CoA. ATP + Propanoyl-CoA + HCO3- <=> ADP + Orthophosphate + (S)-Methylmalonyl-CoA (R01859, EC 6.4.1.3). Catalysed by propionyl-CoA carboxylase alpha subunit: PCCA (139006102); propionyl-CoA carboxylase beta subunit: PCCB (139022378).
(2) (S)-Methylmalonyl-CoA <=> (R)-Methylmalonyl-CoA. (R)-Methylmalonyl-CoA <=> (S)-Methylmalonyl-CoA (R02765, EC 5.1.99.1). Catalysed by methylmalonyl-CoA/ethylmalonyl-CoA epimerase: MCEE (138998370).
(3) (R)-Methylmalonyl-CoA <=> Succinyl-CoA (R00833, EC 5.4.99.2). Catalysed by methylmalonyl-CoA mutase: MMUT (139012453).

Malonate semialdehyde pathway, propanoyl-CoA => acetyl-CoA (module M00013, partly present)
(1) Propanoyl-CoA <=> Propenoyl-CoA. Electron-transferring flavoprotein + Propanoyl-CoA <=> Reduced electron-transferring flavoprotein + Propenoyl-CoA (R04432, EC 1.3.8.1). Catalysed by butyryl-CoA dehydrogenase: ACADS (138997780). Alternatively: Propanoyl-CoA + Oxygen <=> Propenoyl-CoA + Hydrogen peroxide (R12356, EC 1.3.3.6). Catalysed by acyl-CoA oxidase: ACOX1 (138994635), ACOX3 (138998018).
(2) Propenoyl-CoA <=> 3-Hydroxypropionyl-CoA. 3-Hydroxypropionyl-CoA <=> Propenoyl-CoA + H2O (R03045, EC 4.2.1.17). Catalysed by enoyl-CoA hydratase: ECHS1 (139021679); enoyl-CoA hydratase / 3-hydroxyacyl-CoA dehydrogenase / 3,2-trans-enoyl-CoA isomerase: EHHADH (139004032); enoyl-CoA hydratase / long-chain 3-hydroxyacyl-CoA dehydrogenase: HADHA (139019745).
(3) 3-Hydroxypropionyl-CoA => 3-Hydroxypropanoate. 3-Hydroxypropanoate + CoA <=> 3-Hydroxypropionyl-CoA + H2O (R03158, EC 3.1.2.4). Catalysed by 3-hydroxyisobutyryl-CoA hydrolase: HIBCH (139014861).
(4) 3-Hydroxypropanoate <=> 3-Oxopropanoate. Reaction R01608. No gene is listed for this step.
(5) 3-Oxopropanoate => Acetyl-CoA. 3-Oxopropanoate + CoA + NAD+ <=> Acetyl-CoA + CO2 + NADH + H+ (R00705, EC 1.2.1.18, 1.2.1.27). Catalysed by malonate-semialdehyde dehydrogenase (acetylating) / methylmalonate-semialdehyde dehydrogenase: ALDH6A1 (139011274). Alternatively: 3-Oxopropanoate + CoA + NADP+ <=> Acetyl-CoA + CO2 + NADPH + H+ (R00706, EC 1.2.1.18). Catalysed by malonate-semialdehyde dehydrogenase (acetylating) / methylmalonate-semialdehyde dehydrogenase: ALDH6A1.

Further reactions
- Propanoyl-CoA <=> Propionyladenylate. Propionyladenylate + CoA <=> AMP + Propanoyl-CoA (R00926, EC 6.2.1.1, 6.2.1.17). Catalysed by acetyl-CoA synthetase: ACSS1 (139013646), ACSS2 (139013832); propionyl-CoA synthetase: ACSS3 (139006874).
- Propionyladenylate <=> Propanoate. ATP + Propanoate <=> Diphosphate + Propionyladenylate (R01354, EC 6.2.1.1, 6.2.1.17). Catalysed by acetyl-CoA synthetase: ACSS1, ACSS2; propionyl-CoA synthetase: ACSS3.
- Thiamin diphosphate + 2-Oxobutanoate => 2-(alpha-Hydroxypropyl)thiamine diphosphate. 2-Oxobutanoate + Thiamin diphosphate <=> 2-(alpha-Hydroxypropyl)thiamine diphosphate + CO2 (R10996, EC 1.2.4.4). Catalysed by 2-oxoisovalerate dehydrogenase E1 component subunit alpha: BCKDHA (138997118); 2-oxoisovalerate dehydrogenase E1 component subunit beta: BCKDHB (139012366).
- 2-(alpha-Hydroxypropyl)thiamine diphosphate + Enzyme N6-(lipoyl)lysine <=> Enzyme N6-(S-propyldihydrolipoyl)lysine + Thiamin diphosphate (R10997, EC 1.2.4.4). Catalysed by 2-oxoisovalerate dehydrogenase E1 component subunit alpha: BCKDHA; 2-oxoisovalerate dehydrogenase E1 component subunit beta: BCKDHB.
- Enzyme N6-(S-propyldihydrolipoyl)lysine => Enzyme N6-(dihydrolipoyl)lysine + Propanoyl-CoA. Propanoyl-CoA + Enzyme N6-(dihydrolipoyl)lysine <=> CoA + Enzyme N6-(S-propyldihydrolipoyl)lysine (R10998, EC 2.3.1.168). Catalysed by 2-oxoisovalerate dehydrogenase E2 component (dihydrolipoyl transacylase): DBT (138995413).
- Enzyme N6-(dihydrolipoyl)lysine => Enzyme N6-(lipoyl)lysine. Enzyme N6-(dihydrolipoyl)lysine + NAD+ <=> Enzyme N6-(lipoyl)lysine + NADH + H+ (R07618, EC 1.8.1.4). Catalysed by dihydrolipoyl dehydrogenase: DLD (139016519).
- beta-Alanine <=> 3-Oxopropanoate. beta-Alanine + 2-Oxoglutarate <=> 3-Oxopropanoate + L-Glutamate (R00908, EC 2.6.1.19). Catalysed by 4-aminobutyrate aminotransferase / (S)-3-amino-2-methylpropionate transaminase: ABAT (139009072).
- Acetyl-CoA => Malonyl-CoA. ATP + Acetyl-CoA + HCO3- <=> ADP + Orthophosphate + Malonyl-CoA (R00742, EC 6.4.1.2). Catalysed by acetyl-CoA carboxylase / biotin carboxylase 2: ACACB (138997582); acetyl-CoA carboxylase / biotin carboxylase 1: ACACA (138994074).
- Malonyl-CoA => Acetyl-CoA. Malonyl-CoA <=> Acetyl-CoA + CO2 (R00233, EC 4.1.1.9). Catalysed by malonyl-CoA decarboxylase: MLYCD (138997459).
- (S)-Methylmalonyl-CoA => Propanoyl-CoA. (S)-Methylmalonyl-CoA <=> Propanoyl-CoA + CO2 (R00923, EC 4.1.1.-). Catalysed by ethylmalonyl-CoA/methylmalonyl-CoA decarboxylase: ECHDC1 (139012153).
- (S)-Methylmalonate semialdehyde => Propanoyl-CoA. (S)-Methylmalonate semialdehyde + CoA + NAD+ <=> Propanoyl-CoA + CO2 + NADH + H+ (R00935, EC 1.2.1.27). Catalysed by malonate-semialdehyde dehydrogenase (acetylating) / methylmalonate-semialdehyde dehydrogenase: ALDH6A1.
- Succinate <=> Succinyl-CoA. GTP + Succinate + CoA <=> GDP + Orthophosphate + Succinyl-CoA (R00432, EC 6.2.1.4). Catalysed by succinyl-CoA synthetase alpha subunit: SUCLG1 (139020043); succinyl-CoA synthetase beta subunit: SUCLG2 (138992285), SUCLA2 (139006663).

Modules complete in this genome
- Propanoyl-CoA metabolism, propanoyl-CoA => succinyl-CoA (M00741)
